Organism: Tenacibaculum soleae. Proteins placed by automatic annotation (unreviewed entries).

Sub-pathway: D-glyceraldehyde 3-phosphate and acetaldehyde from 2-deoxy-alpha-D-ribose 1-phosphate
Step 2 of 2: deoxyribose-phosphate aldolase (EC 4.1.2.4). Genes: deoC (BA195_08600, A0A1B9XZG3)
  2-deoxy-D-ribose 5-phosphate = D-glyceraldehyde 3-phosphate + acetaldehyde [RHEA:12821]

Pathway: 2-deoxy-D-ribose 1-phosphate degradation (carbohydrate degradation) in Tenacibaculum soleae.
